ABC transporters - Pseudonocardia dioxanivorans
KEGG pathway pdx02010
Organism: Pseudonocardia dioxanivorans (Prokaryotes > Bacteria > Actinomycetota > Pseudonocardia)
Derived from the reference map by orthology, which does not show that the pathway is active here.
Class: Environmental Information Processing > Membrane transport

Interactions and regulation (reference wiring, genes placed by orthology)
  Orthophosphate is linked to the complex of Psed_0464 [pstB] + Psed_0463 [pstA] + Psed_0462 [pstC] + Psed_0461 [pstS] (relation type not given).
  Lipopolysaccharide is linked to the complex of Psed_0207 [wzt] + Psed_0208 [wzm] (relation type not given).
  Alkanesulfonate is linked to the complex of Psed_5964 [ssuB]/Psed_4511 [ssuB] + Psed_4512 [ssuC]/Psed_5965 [ssuC] + Psed_4510 [ssuA]/Psed_5966 [ssuA] (relation type not given).
  Lipo-oligosaccharide is linked to the complex of Psed_1978 [nodI] + Psed_1979 [nodJ]/Psed_1980 [nodJ] (relation type not given).
  Hemine is linked to the complex of Psed_1933 [hrtA] + Psed_1934 [hrtB] (relation type not given).
  Oleandomycin is linked to the complex of Psed_0844 [oleC4] + Psed_0845 [oleC5] (relation type not given).
  Fe3+ is linked to the complex of Psed_6642 [afuC]/Psed_3206 [afuC] + Psed_6641 [afuB]/Psed_3205 [afuB] + Psed_6640 [afuA]/Psed_3204 [afuA] (relation type not given).
  Molybdate is linked to the complex of Psed_5655 [modC] + Psed_5656 [modB] + Psed_5657 [modA] (relation type not given).
  L-Glutamate is linked to the complex of Psed_3960 [gluA] + Psed_3963 [gluD] + Psed_3962 [gluC] + Psed_3961 [gluB] (relation type not given).
  Maltose/Maltodextrin is linked to Psed_1052 [msmX] (relation type not given).
  Betaine/Choline/L-Proline is linked to the complex of Psed_5133 [opuA] + Psed_5131 [opuBD]/Psed_5132 [opuBD] + Psed_5130 [opuC] (relation type not given).
  Galactose oligosaccharide/Cyclomaltodextrin/Maltodextrin is linked to Psed_1052 [msmX] (relation type not given).
  L-Valine/L-Leucine/L-Isoleucine is linked to the complex of Psed_0514 [livF] group (Psed_0514 [livF], Psed_2571 [livF], Psed_2603 [livF], Psed_2067 [livF], Psed_1378 [livF], Psed_3731 [livF], Psed_3879 [livF]) + Psed_2570 [livG] group (Psed_2570 [livG], Psed_2484 [livG], Psed_3878 [livG], Psed_3732 [livG], Psed_0513 [livG], Psed_2066 [livG], Psed_2481 [livG], Psed_2602 [livG], Psed_6260 [livG]) + Psed_2065 [livM] group (Psed_2065 [livM], Psed_2601 [livM], Psed_3733 [livM], Psed_3877 [livM], Psed_6261 [livM]) + Psed_6262 [livH] group (Psed_6262 [livH], Psed_2600 [livH], Psed_2569 [livH], Psed_0511 [livH], Psed_3876 [livH], Psed_2068 [livH], Psed_3734 [livH], Psed_2482 [livH]) + Psed_6263 [livK] group (Psed_6263 [livK], Psed_0509 [livK], Psed_1376 [livK], Psed_2483 [livK], Psed_3875 [livK], Psed_2064 [livK], Psed_3725 [livK], Psed_2599 [livK], Psed_2568 [livK]) (relation type not given).
  Melibiose/Raffinose/Isomaltotriose is linked to Psed_1052 [msmX] (relation type not given).
  Mannitol/D-Sorbitol is linked to Psed_1052 [msmX] (relation type not given).
  Urea is linked to Psed_6002 [urtA] group (Psed_6002 [urtA], Psed_5955 [urtA], Psed_3801 [urtA], Psed_3046 [urtA], Psed_3240 [urtA]) (relation type not given).
  Sucrose/Maltose/alpha,alpha-Trehalose is linked to Psed_1052 [msmX] (relation type not given).
  Oligopeptide is linked to the complex of Psed_1002 [oppB] + Psed_1001 [oppA] (relation type not given).
  alpha,alpha-Trehalose/Maltose is linked to the complex of Psed_1051 [thuG] + Psed_1050 [thuF] + Psed_1049 [thuE] (relation type not given).
  Cellobiose is linked to Psed_1052 [msmX] (relation type not given).
  alpha-1,5-L-Arabinobiose/alpha-1,5-L-Arabinotriose/alpha-1,5-L-Arabinotetraose is linked to Psed_1052 [msmX] (relation type not given).
  Chitobiose is linked to Psed_1052 [msmX] (relation type not given).
  Phospholipid is linked to the complex of Psed_5450 [mlaF] + Psed_5448 [mlaE]/Psed_5449 [mlaE] + Psed_5442 [mlaD] group (Psed_5442 [mlaD], Psed_5443 [mlaD], Psed_5445 [mlaD], Psed_5446 [mlaD], Psed_5444 [mlaD], Psed_5447 [mlaD]) (relation type not given).
  Manganese is linked to the complex of Psed_3038 [mntA] + Psed_3039 [mntB] + Psed_3037 [mntC] (relation type not given).
  Coelichelin/Fe-enterobactin is linked to the complex of Psed_2033 [fagD]/Psed_3995 [fagD] + Psed_0247 [fepD]/Psed_2912 [fepD] + Psed_2914 [fepC] + Psed_0246 [fepG]/Psed_2913 [fepG] (relation type not given).
  D-Glucose/D-Mannose is linked to Psed_1052 [msmX] (relation type not given).
  D-Xylose is linked to the complex of Psed_2996 [xylG] + Psed_2997 [xylH] + Psed_2995 [xylF] (relation type not given).
  AI-2/D-Ribose/D-Xylose is linked to the complex of Psed_4162 [rbsA] group (Psed_4162 [rbsA], Psed_0685 [rbsA], Psed_3027 [rbsA], Psed_3191 [rbsA], Psed_2956 [rbsA], Psed_4171 [rbsA]) + Psed_0682 [rbsC] group (Psed_0682 [rbsC], Psed_4161 [rbsC], Psed_3026 [rbsC], Psed_2260 [rbsC], Psed_4170 [rbsC], Psed_2259 [rbsC], Psed_2957 [rbsC]) + Psed_0683 [rbsB] group (Psed_0683 [rbsB], Psed_2321 [rbsB], Psed_2258 [rbsB], Psed_2265 [rbsB], Psed_3028 [rbsB], Psed_3189 [rbsB], Psed_4172 [rbsB], Psed_4163 [rbsB], Psed_3190 [rbsB], Psed_2958 [rbsB]) (relation type not given).
  Cobalt ion is linked to the complex of Psed_2326 [cbiQ]/Psed_3353 [cbiQ] + Psed_3351 [cbiM]/Psed_2327 [cbiM] + Psed_2325 [cbiO]/Psed_3354 [cbiO] + Psed_3352 [cbiN] (relation type not given).
  Nickel is linked to the complex of Psed_2326 [cbiQ]/Psed_3353 [cbiQ] + Psed_3351 [cbiM]/Psed_2327 [cbiM] + Psed_2325 [cbiO]/Psed_3354 [cbiO] (relation type not given).

Genes
  Psed_4510: aliphatic sulfonates family ABC transporter, periplasmic ligand-binding protein [K15553]
  Psed_5966: ABC transporter substrate-binding protein [K15553]
  Psed_4512: ABC-type transporter, integral membrane subunit [K15554]
  Psed_5965: ABC-type transporter, integral membrane subunit [K15554]
  Psed_5964: Taurine-transporting ATPase [K15555; EC 7.6.2.14]
  Psed_4511: Taurine-transporting ATPase [K15555; EC 7.6.2.14]
  Psed_5657: molybdenum ABC transporter, periplasmic molybdate-binding protein [K02020]
  Psed_5656: NifC-like ABC-type porter [K02018]
  Psed_5655: Molybdate-transporting ATPase [K02017; EC 7.3.2.5]
  Psed_6640: extracellular solute-binding protein family 1 [K02012]
  Psed_3204: extracellular solute-binding protein family 1 [K02012]
  Psed_6641: ABC-type transporter, integral membrane subunit [K02011]
  Psed_3205: ABC-type transporter, integral membrane subunit [K02011]
  Psed_6642: Fe(3+)-transporting ATPase [K02010; EC 7.2.2.7]
  Psed_3206: Polyamine-transporting ATPase [K02010; EC 7.2.2.7]
  Psed_5130: ABC-type glycine betaine transport, periplasmic subunit [K05845]
  Psed_5131: ABC-type transporter, integral membrane subunit [K05846]
  Psed_5132: ABC-type transporter, integral membrane subunit [K05846]
  Psed_5133: glycine betaine/L-proline ABC transporter, ATPase subunit [K05847; EC 7.6.2.9]
  Psed_1052: Glycerol-3-phosphate-transporting ATPase [K10112; EC 7.5.2.-]
  Psed_1049: extracellular solute-binding protein family 1 [K10236]
  Psed_1050: ABC-type transporter, integral membrane subunit [K10237]
  Psed_1051: ABC-type transporter, integral membrane subunit [K10238]
  Psed_5442: virulence factor Mce family protein [K02067]
  Psed_5443: virulence factor Mce family protein [K02067]
  Psed_5445: virulence factor Mce family protein [K02067]
  Psed_5446: virulence factor Mce family protein [K02067]
  Psed_5444: virulence factor Mce family protein [K02067]
  Psed_5447: virulence factor Mce family protein [K02067]
  Psed_5448: protein of unknown function DUF140 [K02066]
  Psed_5449: protein of unknown function DUF140 [K02066]
  Psed_5450: Fe(3+)-transporting ATPase [K02065]
  Psed_0683: ABC-type sugar transport system periplasmic component-like protein [K10439]
  Psed_2321: ABC-type sugar transport system periplasmic component-like protein [K10439]
  Psed_2258: hypothetical protein [K10439]
  Psed_2265: hypothetical protein [K10439]
  Psed_3028: ABC-type sugar transport system periplasmic component-like protein [K10439]
  Psed_3189: hypothetical protein [K10439]
  Psed_4172: ABC-type sugar transport system periplasmic component-like protein [K10439]
  Psed_4163: ABC-type sugar transport system periplasmic component-like protein [K10439]
  Psed_3190: ABC-type transporter, integral membrane subunit [K10439]
  Psed_2958: hypothetical protein [K10439]
  Psed_0682: ABC-type transporter, integral membrane subunit [K10440]
  Psed_4161: ABC-type transporter, integral membrane subunit [K10440]
  Psed_3026: ABC-type transporter, integral membrane subunit [K10440]
  Psed_2260: ABC-type transporter, integral membrane subunit [K10440]
  Psed_4170: ABC-type transporter, integral membrane subunit [K10440]
  Psed_2259: Monosaccharide-transporting ATPase [K10440]
  Psed_2957: ABC-type transporter, integral membrane subunit [K10440]
  Psed_4162: Monosaccharide-transporting ATPase [K10441; EC 7.5.2.7]
  Psed_0685: Monosaccharide-transporting ATPase [K10441; EC 7.5.2.7]
  Psed_3027: Monosaccharide-transporting ATPase [K10441; EC 7.5.2.7]
  Psed_3191: Monosaccharide-transporting ATPase [K10441; EC 7.5.2.7]
  Psed_2956: Monosaccharide-transporting ATPase [K10441; EC 7.5.2.7]
  Psed_4171: Monosaccharide-transporting ATPase [K10441; EC 7.5.2.7]
  Psed_2995: monosaccharide-transporting ATPase [K10543]
  Psed_2997: ABC-type transporter, integral membrane subunit [K10544]
  Psed_2996: Monosaccharide-transporting ATPase [K10545; EC 7.5.2.10]
  Psed_0461: phosphate ABC transporter, periplasmic phosphate-binding protein [K02040]
  Psed_0462: phosphate ABC transporter, inner membrane subunit PstC [K02037]
  Psed_0463: phosphate ABC transporter, inner membrane subunit PstA [K02038]
  Psed_0464: phosphate ABC transporter, ATPase subunit [K02036; EC 7.3.2.1]
  Psed_3961: ABC-type transporter, periplasmic subunit family 3 [K10005]
  Psed_3962: polar amino acid ABC transporter, inner membrane subunit [K10006]
  Psed_3963: polar amino acid ABC transporter, inner membrane subunit [K10007]
  Psed_3960: Phosphonate-transporting ATPase [K10008; EC 7.4.2.1]
  Psed_6263: Extracellular ligand-binding receptor [K01999]
  Psed_0509: Extracellular ligand-binding receptor [K01999]
  Psed_1376: hypothetical protein [K01999]
  Psed_2483: Extracellular ligand-binding receptor [K01999]
  Psed_3875: Extracellular ligand-binding receptor [K01999]
  Psed_2064: Extracellular ligand-binding receptor [K01999]
  Psed_3725: Extracellular ligand-binding receptor [K01999]
  Psed_2599: Extracellular ligand-binding receptor [K01999]
  Psed_2568: Extracellular ligand-binding receptor [K01999]
  Psed_6262: ABC-type transporter, integral membrane subunit [K01997]
  Psed_2600: ABC-type transporter, integral membrane subunit [K01997]
  Psed_2569: ABC-type transporter, integral membrane subunit [K01997]
  Psed_0511: ABC-type transporter, integral membrane subunit [K01997]
  Psed_3876: ABC-type transporter, integral membrane subunit [K01997]
  Psed_2068: ABC-type transporter, integral membrane subunit [K01997]
  Psed_3734: ABC-type transporter, integral membrane subunit [K01997]
  Psed_2482: ABC-type transporter, integral membrane subunit [K01997]
  Psed_2570: Phosphonate-transporting ATPase [K01995]
  Psed_2484: ABC transporter related protein [K01995]
  Psed_2065: ABC-type transporter, integral membrane subunit [K01998]
  Psed_2601: ABC-type transporter, integral membrane subunit [K01998]
  Psed_3733: ABC-type transporter, integral membrane subunit [K01998]
  Psed_3877: ABC-type transporter, integral membrane subunit [K01998]
  Psed_6261: ABC-type transporter, integral membrane subunit [K01998]
  Psed_3878: Monosaccharide-transporting ATPase [K01995]
  Psed_3732: Monosaccharide-transporting ATPase [K01995]
  Psed_0513: Monosaccharide-transporting ATPase [K01995]
  Psed_2066: Monosaccharide-transporting ATPase [K01995]
  Psed_2481: ABC transporter related protein [K01995]
  Psed_2602: Monosaccharide-transporting ATPase [K01995]
  Psed_6260: Monosaccharide-transporting ATPase [K01995]
  Psed_0514: ABC transporter related protein [K01996]
  Psed_2571: ABC transporter related protein [K01996]
  Psed_2603: Fe(3+)-transporting ATPase [K01996]
  Psed_2067: ABC transporter related protein [K01996]
  Psed_1378: ABC transporter related protein [K01996]
  Psed_3731: Phosphonate-transporting ATPase [K01996]
  Psed_3879: Fe(3+)-transporting ATPase [K01996]
  Psed_6002: regulatory protein [K11959]
  Psed_5955: Extracellular ligand-binding receptor [K11959]
  Psed_3801: regulatory protein [K11959]
  Psed_3046: regulatory protein [K11959]
  Psed_3240: Extracellular ligand-binding receptor [K11959]
  Psed_1001: ABC-type transporter, periplasmic subunit [K15580]
  Psed_1002: ABC-type transporter, integral membrane subunit [K15581]
  Psed_2033: ABC-type transporter, periplasmic subunit [K25286]
  Psed_3995: ABC-type transporter, periplasmic subunit [K25286]
  Psed_0247: ABC-type transporter, integral membrane subunit [K23186]
  Psed_2912: ABC-type transporter, integral membrane subunit [K23186]
  Psed_0246: ABC-type transporter, integral membrane subunit [K23187]
  Psed_2913: ABC-type transporter, integral membrane subunit [K23187]
  Psed_2914: Iron-chelate-transporting ATPase [K23188; EC 7.2.2.17, 7.2.2.-]
  Psed_3037: ABC-type metal ion transporter, periplasmic subunit [K11601]
  Psed_3039: ABC-type transporter, integral membrane subunit [K11602]
  Psed_3038: Sulfate-transporting ATPase [K11603; EC 7.2.2.5]
  Psed_3352: cobalt transport protein CbiM [K02009]
  Psed_3351: cobalamin (vitamin B12) biosynthesis CbiM protein [K02007]
  Psed_2327: cobalamin (vitamin B12) biosynthesis CbiM protein [K02007]
  Psed_2326: cobalt ABC transporter, inner membrane subunit CbiQ [K02008]
  Psed_3353: cobalt ABC transporter, inner membrane subunit CbiQ [K02008]
  Psed_2325: Sulfate-transporting ATPase [K02006]
  Psed_3354: cobalt ABC transporter, ATPase subunit [K02006]
  Psed_0208: ABC-2 type transporter [K09690]
  Psed_0207: Teichoic-acid-transporting ATPase [K09691; EC 7.5.2.14]
  Psed_1979: ABC-2 type transporter [K09694]
  Psed_1980: ABC-2 type transporter [K09694]
  Psed_1978: Polyamine-transporting ATPase [K09695]
  Psed_1934: protein of unknown function DUF214 [K09813]
  Psed_1933: Phosphonate-transporting ATPase [K09814; EC 7.6.2.-]
  Psed_0845: ABC-2 type transporter [K18233]
  Psed_0844: daunorubicin resistance ABC transporter ATPase subunit [K18232]
  Psed_1187: protein of unknown function DUF214 [K09811]
  Psed_1186: cell division ATP-binding protein FtsE [K09812]
  Psed_0310: Xenobiotic-transporting ATPase [K18887]
  Psed_0309: Xenobiotic-transporting ATPase [K18888]
  Psed_3120: ABC transporter, CydDC cysteine exporter (CydDC-E) family, permease/ATP-binding protein CydC [K16012]
  Psed_3121: ABC transporter, CydDC cysteine exporter (CydDC-E) family, permease/ATP-binding protein CydD [K16013]
